# Integrated stress response (ISR) signaling pathway - Novosphingobium rhizosphaerae
KEGG pathway nrz04156
Organism: Novosphingobium rhizosphaerae (Prokaryotes > Bacteria > Alphaproteobacteria > Novosphingobium)
Derived from the reference map by orthology, which does not show that the pathway is active here.
Only part of this genome's gene assignments is listed here.
Class: Cellular Processes > Cell growth and death

[Genes]
  groL (R9J51_03965): chaperonin GroEL [K04077; EC 5.6.1.7]
